Phosphatidylethanolamine biosynthesis in Rhizobium album

Class: Phospholipid metabolism. Proteins placed by automatic annotation (unreviewed entries).

Sub-pathway: phosphatidylethanolamine from CDP-diacylglycerol
Step 2 of 2: phosphatidylserine decarboxylase (EC 4.1.1.65). Genes: psd (DEM27_03650, A0A2U2DY80)
  a 1,2-diacyl-sn-glycero-3-phospho-L-serine + H(+) = a 1,2-diacyl-sn-glycero-3-phosphoethanolamine + CO2 [RHEA:20828]
